Organism: Desulfofustis glycolicus DSM 9705. Proteins placed by automatic annotation (unreviewed entries).

Member: lipid IVA 3-deoxy-D-manno-octulosonic acid transferase (EC 2.4.99.12). Genes: SAMN02745124_00586 (A0A1M5T455), SAMN02745124_03605 (A0A1M5Y3F2)
  lipid IVA (E. coli) + CMP-3-deoxy-beta-D-manno-octulosonate = alpha-Kdo-(2->6)-lipid IVA (E. coli) + CMP + H(+) [RHEA:28066]

Pathway: LPS core biosynthesis (bacterial outer membrane biogenesis) in Desulfofustis glycolicus DSM 9705.
